Organism: Solanum lycopersicum
Source: MapMan bin assignment (MapMan store resource 539)

Genes assigned to this bin (1):
- Solyc07g017990

MapMan bin: DNA damage response > nonhomologous end-joining (NHEJ) repair > LIG4-XRCC4 ligase complex > DNA ligase component LIG4
Identifier: 14.4.3.1
Parent bin: DNA damage response > nonhomologous end-joining (NHEJ) repair > LIG4-XRCC4 ligase complex
